trans, trans-farnesyl diphosphate biosynthesis

Organism: Solanum melongena
Source: EggplantCyc enzyme list, placed on PMN pathways by enzyme name (computationally predicted pathway/genome database)

Reaction steps:
1. prenyl diphosphate <=> 3-methylbut-3-en-1-yl diphosphate (EC 5.3.3.2; IPPISOM-RXN)
   enzyme: isopentenyl-diphosphate Delta-isomerase, encoded by SME2.5_02523.1_G00008.1, SME2.5_00668.1_G00005.1, SME2.5_06988.1_G00003.1
2. prenyl diphosphate + 3-methylbut-3-en-1-yl diphosphate => geranyl diphosphate + diphosphate (EC 2.5.1.1; GPPSYN-RXN)
   enzyme: geranyl diphosphate synthase, encoded by SME2.5_02828.1_G00006.1, SME2.5_00319.1_G00017.1, SME2.5_04260.1_G00006.1, SME2.5_04657.1_G00002.1, SME2.5_04852.1_G00008.1, SME2.5_00420.1_G00006.1
3. geranyl diphosphate + 3-methylbut-3-en-1-yl diphosphate => (2E,6E)-farnesyl diphosphate + diphosphate (EC 2.5.1.10; FPPSYN-RXN)
   enzyme: farnesyl diphosphate synthase, encoded by SME2.5_03239.1_G00006.1, SME2.5_00319.1_G00017.1, SME2.5_04260.1_G00006.1, SME2.5_04657.1_G00002.1, SME2.5_00681.1_G00005.1
   follows step 1

Genes (11): SME2.5_02523.1_G00008.1, SME2.5_00668.1_G00005.1, SME2.5_06988.1_G00003.1, SME2.5_02828.1_G00006.1, SME2.5_00319.1_G00017.1, SME2.5_04260.1_G00006.1, SME2.5_04657.1_G00002.1, SME2.5_04852.1_G00008.1, SME2.5_00420.1_G00006.1, SME2.5_03239.1_G00006.1, SME2.5_00681.1_G00005.1

Identifier: PWY-5123
Synonyms: FPP biosynthesis
Pathway class: All-Trans-Farnesyl-PP-Biosynthesis
Part of: superpathway of geranylgeranyldiphosphate biosynthesis I (via mevalonate); superpathway of geranylgeranyl diphosphate biosynthesis II (via MEP)
Linked pathways: prenyl diphosphate -> methylerythritol phosphate pathway I
Evidence in the reference record: experimental

Summary (from the reference record of this pathway):
General Information: Farnesyl pyrophosphate (FPP) is a crucial compound involved in the biosynthesis of a variety of terpenoids including sesquiterpenoids and sterols. Moreover, FPP is also used in posttranslational modifications of proteins (farnesylation) which is believed to act as a membrane attachment device. The biosynthesis of FPP is largely thought to occur in the cytosol where sesquiterpenoids and sterols are produced. This cytosolic FPP is synthesized from the condensation of DMAPP (dimethylallyl pyrophosphate) and two molecules of IPP (isopentenyl pyrophosphate) originating from the mevalonate pathway I [PMID 16179482, 11289612]. However, FPP is also found in other plant organelles (plastids and mitochondria [PMID 14630967, 16179482]) where IPP and DMAPP may also originate from the methylerythritol phosphate pathway I instead of the mevalonate pathway. The synthesis of FPP is the result of two head-to-tail condensation reactions: first GPP (geranyl pyrophosphate) is formed from the condensation of DMAPP and IPP; another IPP molecule is then added to form FPP.
